Hypericibacter-adhaerens (paromita98/RECONSTRUCTION-OF-GENOME-SCALE-METABOLIC-MODEL): UDP-N-acetylmuramoyl-pentapeptide biosynthesis I (meso-diaminopimelate containing)
Organism: Hypericibacter adhaerens
10 reactions and 8 genes.

reaction | equation | compartment | EC | gene rule | PMID
glutamate racemase | L-Glutamate <-> D-Glutamate | cytosol | 5.1.1.3 | NZ_CP042582_1_2001682_2000567 | -
UDP-N-acetylmuramoyl-L-alanine:D-glutamate ligase(ADP-forming) | ATP + D-Glutamate + UDP-N-acetylmuramoyl-L-alanine -> Phosphate + H+ + ADP + UDP-N-acetylmuramoyl-L-alanyl-D-glutamate | cytosol | 6.3.2.9 | NZ_CP042582_1_1279332_1277965 | -
UDP-N-acetylmuramoyl-L-alanyl-D-glutamate:(L)-meso-2,6-diaminoheptanedioate gamma-ligase (ADP-forming) | ATP + meso-2,6-Diaminopimelate + UDP-N-acetylmuramoyl-L-alanyl-D-glutamate -> Phosphate + H+ + ADP + UDP-N-acetylmuramoyl-L-alanyl-D-gamma-glutamyl-meso-2-6-diaminopimelate | cytosol | 6.3.2.13 | NZ_CP042582_1_1283331_1281934 | -
UDP-N-acetylmuramoyl-L-alanyl-D-glutamyl-meso-2,6-diaminoheptanedioate:D-alanyl-D-alanine ligase(ADP-forming) | ATP + Ala-Ala + UDP-N-acetylmuramoyl-L-alanyl-D-gamma-glutamyl-meso-2-6-diaminopimelate -> Phosphate + H+ + ADP + UDP-N-acetylmuramoyl-L-alanyl-D-glutamyl-6-carboxy-L-lysyl-D-alanyl- D-alanine | cytosol | 6.3.2.10 | NZ_CP042582_1_1281817_1280513 | -
Phosphoenolpyruvate:UDP-N-acetyl-D-glucosamine 1-carboxyvinyl-transferase | Phosphoenolpyruvate + UDP-N-acetylglucosamine -> Phosphate + UDP-N-acetylglucosamine enolpyruvate | cytosol | 2.5.1.7 | NZ_CP042582_1_4132572_4131295 | -
UDP-N-acetylmuramate:NADP+ oxidoreductase | H+ + NADH + UDP-N-acetylglucosamine enolpyruvate -> NAD + UDP-MurNAc | cytosol | 1.3.1.98, 1.1.1.158 | NZ_CP042582_1_1274233_1273325 | -
UDP-N-acetylmuramate:L-alanine ligase (ADP-forming) | ATP + L-Alanine + UDP-MurNAc -> Phosphate + H+ + ADP + UDP-N-acetylmuramoyl-L-alanine | cytosol | 6.3.2.8 | NZ_CP042582_1_1275627_1274308 | -
UDP-N-acetylmuramate:NADP+ oxidoreductase | H+ + NADPH + UDP-N-acetylglucosamine enolpyruvate -> NADP + UDP-MurNAc | cytosol | 1.3.1.98, 1.1.1.158 | NZ_CP042582_1_1274233_1273325 | -
D-AlanineD-Alanine ligase (ADP-forming) | ATP + 2 D-Alanine -> Phosphate + H+ + ADP + Ala-Ala | cytosol | 6.3.2.4 | NZ_CP042582_1_1273301_1272399 | -
UDP-N-acetylmuramoyl-L-alanyl-D-glutamyl-L-lysine:alanyl-D-alanine ligase (ADP-forming) | ATP + Ala-Ala + UDP-N-acetylmuramoyl-L-alanyl-D-glutamyl-L-lysine -> Phosphate + H+ + ADP + UDP-N-acetylmuramoyl-L-alanyl-D-glutamyl-L-lysyl-D-alanyl-D-alanine | cytosol | 6.3.2.10 | NZ_CP042582_1_1281817_1280513 | -

Genes: NZ_CP042582_1_2001682_2000567, NZ_CP042582_1_4132572_4131295, NZ_CP042582_1_1273301_1272399, NZ_CP042582_1_1279332_1277965, NZ_CP042582_1_1283331_1281934, NZ_CP042582_1_1274233_1273325, NZ_CP042582_1_1275627_1274308, NZ_CP042582_1_1281817_1280513